# Prostate cancer - Ochotona curzoniae (black-lipped pika)
KEGG pathway ocz05215
Organism: Ochotona curzoniae (black-lipped pika) (Eukaryotes > Animals > Mammals > Lagomorpha)
Projected from a reference pathway through KEGG orthologs, so not all of it need apply to this organism.
Class: Human Diseases > Cancer: specific types

Prostate cancer constitutes a major health problem in Western countries. It is the most frequently diagnosed cancer among men and the second leading cause of male cancer deaths. The identification of key molecular alterations in prostate-cancer cells implicates carcinogen defenses (GSTP1), growth-factor-signaling pathways (NKX3.1, PTEN, and p27), and androgens (AR) as critical determinants of the phenotype of prostate-cancer cells. Glutathione S-transferases (GSTP1) are detoxifying enzymes. Cells of prostatic intraepithelial neoplasia, devoid of GSTP1, undergo genomic damage mediated by carcinogens. NKX3.1, PTEN, and p27 regulate the growth and survival of prostate cells in the normal prostate. Inadequate levels of PTEN and NKX3.1 lead to a reduction in p27 levels and to increased proliferation and decreased apoptosis. Androgen receptor (AR) is a transcription factor that is normally activated by its androgen ligand. During androgen withdrawal therapy, the AR signal transduction pathway also could be activated by amplification of the AR gene, by AR gene mutations, or by altered activity of AR coactivators. Through these mechanisms, tumor cells lead to the emergence of androgen-independent prostate cancer.

## Interactions and regulation (reference wiring, genes placed by orthology)
Key: -> activation, -| inhibition, => induced expression, =| repressed expression, --- binding, -+- dissociation, ..> indirect effect, -/- lost interaction, ... state change.
GSTP1 -/- 2-Amino-1-methyl-6-phenylimidazo[4,5-b]pyridine
CDKN1B/121166853 [CDKN1B] -/- the complex of CDK2 + CCNE2/CCNE1
the complex of CDK2 + CCNE2/CCNE1 phosphorylates RB1
PTEN -/- Phosphatidylinositol-3,4,5-trisphosphate
NKX3-1 -/- AKT3/AKT1/AKT2
AKT3/AKT1/AKT2 -> MDM2; CHUK/IKBKB/IKBKG; MTOR (phosphorylation)
AKT3/AKT1/AKT2 -| CASP9; BAD; FOXO1/121168039 [FOXO1]; CDKN1A; CDKN1B/121166853 [CDKN1B]; GSK3B (phosphorylation)
CHUK/IKBKB/IKBKG phosphorylates NFKBIA
MDM2 -| TP53
GSK3B -| ATF4 group (ATF4, CREB1, CREB5, CREB3, CREB3L1, CREB3L3, CREB3L4, CREB3L2, 121166463 [CREB3]); CTNNB1 (phosphorylation)
ATF4 group -| CREBBP/EP300/121167857 [EP300]
CREBBP/EP300/121167857 [EP300] -/- TP53
CTNNB1 -| CREBBP/EP300/121167857 [EP300]
CTNNB1 -> TCF7 group (TCF7, TCF7L2, LEF1, 121166356 [TCF7L2])
TCF7 group => CCND1
E2F1/E2F2/E2F3 -+- RB1
EGF group (EGF, PDGFA, PDGFB, INS, PDGFC, PDGFD, IGF1, TGFA) -> EGFR group (EGFR, FGFR1, PDGFRA, ERBB2, INSRR, IGF1R, PDGFRB, FGFR2)
EGFR group -> PIK3CD group (PIK3CD, PIK3CA, PIK3CB, PIK3R1, PIK3R2, 121154758 [PIK3R1_2_3]); GRB2
PIK3CD group -> 121151750 [PDPK1]/121167932 [PDPK1]; AKT3/AKT1/AKT2 via Phosphatidylinositol-3,4,5-trisphosphate
121151750 [PDPK1]/121167932 [PDPK1] -> AKT3/AKT1/AKT2 (phosphorylation)
GRB2 -> SOS2/SOS1
SOS2/SOS1 -> HRAS/KRAS/NRAS
HRAS/KRAS/NRAS -> BRAF group (BRAF, RAF1, ARAF, 121166730 [ARAF])
BRAF group -> MAP2K1/MAP2K2 (phosphorylation)
MAP2K1/MAP2K2 -> MAPK3/MAPK1 (phosphorylation)
MAPK3/MAPK1 ..> AR
NFKB1/RELA -+- NFKBIA
NFKB1/RELA => BCL2
Dihydrotestosterone -> the complex of AR + HSP90AA1/HSP90AB1/HSP90B1
the complex of AR + HSP90AA1/HSP90AB1/HSP90B1 -> AR
Testosterone -> the complex of AR + HSP90AA1/HSP90AB1/HSP90B1
Progesterone/Flutamide/Estradiol-17beta -> the complex of AR + HSP90AA1/HSP90AB1/HSP90B1

## Genes
PIK3CD (121161475): phosphatidylinositol 4,5-bisphosphate 3-kinase catalytic subunit delta isoform isoform X1 [K00922; EC 2.7.1.153]
PIK3CA (121171187): phosphatidylinositol 4,5-bisphosphate 3-kinase catalytic subunit alpha isoform isoform X1 [K00922; EC 2.7.1.153]
PIK3CB (121172364): phosphatidylinositol 4,5-bisphosphate 3-kinase catalytic subunit beta isoform [K00922; EC 2.7.1.153]
PTEN (121153318): phosphatidylinositol-3,4,5-trisphosphate 3-phosphatase and dual-specificity protein phosphatase PTEN [K01110; EC 3.1.3.16, 3.1.3.48, 3.1.3.67]
PLAT (121165579): tissue plasminogen activator [K01343; EC 3.4.21.68]
PLAU (121153421): urokinase plasminogen activator [K01348; EC 3.4.21.73]
121154267: matrix metalloproteinase-3 (stromelysin 1, progelatinase) [K01394; EC 3.4.24.17]
CTNNB1 (121165615): catenin beta 1 [K02105]
BAD (121150199): Bcl-2-antagonist of cell death [K02158]
BCL2 (121159714): apoptosis regulator Bcl-2 isoform X1 [K02161]
CDK2 (121158968): cyclin-dependent kinase 2 [K02206; EC 2.7.11.22]
NFKB1 (121146973): nuclear factor NF-kappa-B p105 subunit [K02580]
TCF7 (121150630): transcription factor 7 [K02620]
121154758: phosphatidylinositol 3-kinase regulatory subunit gamma isoform X1 [K02649]
PIK3R1 (121155633): phosphatidylinositol 3-kinase regulatory subunit alpha isoform X1 [K02649]
PIK3R2 (121163290): phosphatidylinositol 3-kinase regulatory subunit beta [K02649]
HRAS (121150013): GTPase HRas isoform X1 [K02833]
GSK3B (121171149): glycogen synthase kinase 3 beta [K03083; EC 2.7.11.26]
SOS2 (121149186): son of sevenless homolog 2 isoform X1 [K03099]
SOS1 (121164831): son of sevenless homolog 1 isoform X1 [K03099]
HSP90AA1 (121152850): (RefSeq) heat shock protein HSP 90-alpha [K04079]
HSP90AB1 (121158615): (RefSeq) heat shock protein HSP 90-beta [K04079]
EGF (121147500): pro-epidermal growth factor [K04357]
PDGFA (121162743): platelet-derived growth factor subunit A isoform X1 [K04359]
EGFR (121145630): epidermal growth factor receptor isoform X1 [K04361; EC 2.7.10.1]
FGFR1 (121149974): (RefSeq) fibroblast growth factor receptor 1 isoform X1 [K04362; EC 2.7.10.1]
PDGFRA (121147270): platelet-derived growth factor receptor alpha [K04363; EC 2.7.10.1]
GRB2 (121162574): growth factor receptor-bound protein 2 [K04364]
BRAF (121170922): B-Raf proto-oncogene serine/threonine-protein kinase [K04365; EC 2.7.11.1]
RAF1 (121166118): RAF proto-oncogene serine/threonine-protein kinase isoform X1 [K04366; EC 2.7.11.1]
MAP2K1 (121149359): mitogen-activated protein kinase kinase 1 [K04368; EC 2.7.12.2]
MAP2K2 (121163235): mitogen-activated protein kinase kinase 2 [K04369; EC 2.7.12.2]
MAPK3 (121151568): (RefSeq) mitogen-activated protein kinase 3 [K04371; EC 2.7.11.24]
MAPK1 (121171962): (RefSeq) mitogen-activated protein kinase 1 isoform X1 [K04371; EC 2.7.11.24]
ATF4 (121160460): cyclic AMP-dependent transcription factor ATF-4 [K04374]
IL1R2 (121165227): (RefSeq) interleukin-1 receptor type 2 isoform X1 [K04387]
CASP9 (121161516): caspase 9 [K04399; EC 3.4.22.62]
TP53 (121169772): tumor protein p53 [K04451]
AKT3 (121148020): RAC-gamma serine/threonine-protein kinase [K04456; EC 2.7.11.1]
AKT1 (121152823): RAC-alpha serine/threonine-protein kinase isoform X1 [K04456; EC 2.7.11.1]
AKT2 (121153647): RAC-beta serine/threonine-protein kinase isoform X1 [K04456; EC 2.7.11.1]
CHUK (121164243): inhibitor of nuclear factor kappa-B kinase subunit alpha [K04467; EC 2.7.11.10]
TCF7L2 (121164137): transcription factor 7-like 2 [K04491]
121166356: transcription factor 7-like 2 [K04491]
LEF1 (121147532): lymphoid enhancer-binding factor 1 [K04492]
CREBBP (121151715): E1A/CREB-binding protein [K04498; EC 2.3.1.48]
EP300 (121160642): histone acetyltransferase p300 isoform X1 [K04498; EC 2.3.1.48]
121167857: E1A/CREB-binding protein [K04498; EC 2.3.1.48]
CCND1 (121150074): G1/S-specific cyclin-D1 isoform X1 [K04503]
INS (121150300): insulin [K04526]
GRM5 (121145252): metabotropic glutamate receptor 5 [K04604]
NFKBIA (121148989): (RefSeq) NF-kappa-B inhibitor alpha [K04734]
RELA (121150118): transcription factor p65 [K04735]
ERBB2 (121170096): (RefSeq) receptor tyrosine-protein kinase erbB-2 isoform X1 [K05083; EC 2.7.10.1]
INSRR (121161869): insulin receptor-related receptor [K05086; EC 2.7.10.1]
IGF1R (121148868): (RefSeq) insulin-like growth factor 1 receptor isoform X1 [K05087; EC 2.7.10.1]
PDGFRB (121154145): platelet-derived growth factor receptor beta isoform X1 [K05089; EC 2.7.10.1]
FGFR2 (121163953): (RefSeq) fibroblast growth factor receptor 2 isoform X1 [K05093; EC 2.7.10.1]
PDGFC (121150421): platelet derived growth factor C/D [K05450]
PDGFD (121154272): platelet derived growth factor C/D [K05450]
IGF1 (121159418): insulin-like growth factor 1 [K05459]
CREB1 (121159431): cyclic AMP-responsive element-binding protein 1 [K05870]
121151750: 3-phosphoinositide-dependent protein kinase 1 [K06276; EC 2.7.11.1]
121167932: 3-phosphoinositide-dependent protein kinase 1 isoform X1 [K06276; EC 2.7.11.1]
RB1 (121163698): retinoblastoma-associated protein [K06618]
E2F3 (121147827): transcription factor E2F3 [K06620]
CDKN1B (121147292): cyclin-dependent kinase inhibitor 1B [K06624]
121166853: cyclin-dependent kinase inhibitor 1B [K06624]
CDKN1A (121158527): cyclin-dependent kinase inhibitor 1 [K06625]
CCNE2 (121151291): G1/S-specific cyclin-E1 [K06626]
CCNE1 (121153749): G1/S-specific cyclin-E1 [K06626]
MDM2 (121157644): (RefSeq) E3 ubiquitin-protein ligase Mdm2 isoform X1 [K06643; EC 2.3.2.27]
FOXO1 (121163732): forkhead box protein O1 [K07201]
121168039: forkhead box protein O1 [K07201]
MTOR (121161492): serine/threonine-protein kinase mTOR [K07203; EC 2.7.11.1]
IKBKB (121165528): inhibitor of nuclear factor kappa-B kinase subunit beta [K07209; EC 2.7.11.10]
IKBKG (121152523): inhibitor of nuclear factor kappa-B kinase subunit gamma [K07210]
KRAS (121161136): (RefSeq) GTPase KRas isoform X1 [K07827]
NRAS (121168598): (RefSeq) GTPase NRas [K07828]
AR (121170072): androgen receptor [K08557]
TGFA (121164886): transforming growth factor, alpha [K08774]
121166730: A-Raf proto-oncogene serine/threonine-protein kinase [K08845; EC 2.7.11.1]
ARAF (121168862): A-Raf proto-oncogene serine/threonine-protein kinase [K08845; EC 2.7.11.1]
CREB5 (121145888): cyclic AMP-responsive element-binding protein 5 [K09047]
CREB3 (121144611): cyclic AMP-responsive element-binding protein 3 [K09048]
CREB3L1 (121156555): cyclic AMP-responsive element-binding protein 3 [K09048]
CREB3L3 (121163237): cyclic AMP-responsive element-binding protein 3 [K09048]
121166463: cyclic AMP-responsive element-binding protein 3 [K09048]
CREB3L4 (121168640): cyclic AMP-responsive element-binding protein 3 [K09048]
CREB3L2 (121171000): cyclic AMP-responsive element-binding protein 3 [K09048]
ZEB1 (121161602): zinc finger homeobox protein 1 [K09299]
NKX3-1 (121146376): homeobox protein Nkx-3.1 [K09348]
E2F2 (121156023): transcription factor E2F2 [K09389]
ERG (121160653): transcriptional regulator ERG [K09435]
HSP90B1 (121159443): (RefSeq) endoplasmin [K09487]
TMPRSS2 (121160638): transmembrane protease serine 2 [K09633; EC 3.4.21.122]
SRD5A2 (121164788): 3-oxo-5-alpha-steroid 4-dehydrogenase 2 [K12344; EC 1.3.1.22]
121145353: folate receptor alpha-like [K13649]
FOLH1B (121145330): glutamate carboxypeptidase II (folate hydrolase 1) [K14592; EC 3.4.17.21]
SLC19A1 (121160721): solute carrier family 19 (folate transporter), member 1 [K14609]
121167191: solute carrier family 19 (folate transporter), member 1 [K14609]
SLC46A1 (121169846): MFS transporter, PCFT/HCP family, solute carrier family 46 (folate transporter), member 1 [K14613]
ETV5 (121171326): ets translocation variant 5 [K15593]
SPINT1 (121148819): Kunitz-type protease inhibitor 1 [K15619]
PDGFB (121160477): platelet-derived growth factor subunit B [K17386]
E2F1 (121157404): transcription factor E2F1 [K17454]
GSTP1 (121150042): glutathione S-transferase P [K23790; EC 2.5.1.18]
